Methionine biosynthesis in Beggiatoa leptomitoformis D-402

Genome GCF_001305575.3 (Gammaproteobacteria); 7 of 10 orthologous groups present.

- ThrA, Homoserine dehydrogenase (COG0460; EC 1.1.1.3): AL038_RS15940 (WP_062154494.1, 438 aa)
- MetC, Cystathionine gamma-synthase (COG0626; EC 2.5.1.48): AL038_RS17835 (WP_062155162.1, 396 aa)
- MET2, Homoserine O-acetyltransferase (COG2021; EC 2.3.1.31): AL038_RS10285 (WP_062152505.1, 378 aa)
- MET17, O-acetylhomoserine sulfhydrylase (COG2873; EC 2.5.1.49): AL038_RS09585 (WP_062152259.1, 428 aa)
- MetH1, Methionine synthase I (cobalamin-dependent), methyltransferase domain (COG0646; EC 2.1.1.13): AL038_RS00650 (WP_062147518.1, 1234 aa)
- MetH2, Methionine synthase I, cobalamin-binding domain (COG1410; EC 2.1.1.13): AL038_RS00650 (WP_062147518.1, 1234 aa)
- MetK, S-adenosylmethionine synthetase (COG0192; EC 2.5.1.6): AL038_RS14220 (WP_062153889.1, 387 aa)
Not found in this genome: MetA (COG1897), MetE (COG0620), MetK2 (COG1812)
